Organism: Rattus norvegicus (translated from human by orthology)
Modification: phosphorylation

Substrates and sites (the sources may list a subunit or partner of the modifying enzyme):
Map2k1: Ser222 [SIGNOR; PMID 7731726]

Enzyme: Mos
Protein name: Proto-oncogene serine/threonine-protein kinase mos